Biotin metabolism - Nonlabens marinus
KEGG pathway nmf00780
Organism: Nonlabens marinus (Prokaryotes > Bacteria > Bacteroidota > Nonlabens)
Projected from a reference pathway through KEGG orthologs, so not all of it need apply to this organism.
Only part of this genome's gene assignments is listed here.
Class: Metabolism > Metabolism of cofactors and vitamins

[Biotin biosynthesis, pimeloyl-ACP/CoA => biotin (module M00123, complete in this genome)]
1) Pimeloyl-[acyl-carrier protein] => 8-Amino-7-oxononanoate. Pimeloyl-[acyl-carrier protein] + L-Alanine <=> 8-Amino-7-oxononanoate + Acyl-carrier protein + CO2 (R10124, EC 2.3.1.47). Catalysed by 8-amino-7-oxononanoate synthase: NMS_0707.
2) New starting compound: Pimeloyl-CoA => 8-Amino-7-oxononanoate. Pimeloyl-CoA + L-Alanine <=> 8-Amino-7-oxononanoate + CoA + CO2 (R03210, EC 2.3.1.47). Catalysed by 8-amino-7-oxononanoate synthase: NMS_0707.
3) 8-Amino-7-oxononanoate => 7,8-Diaminononanoate. S-Adenosyl-L-methionine + 8-Amino-7-oxononanoate <=> S-Adenosyl-4-methylthio-2-oxobutanoate + 7,8-Diaminononanoate (R03231, EC 2.6.1.62). Catalysed by adenosylmethionine---8-amino-7-oxononanoate aminotransferase: NMS_0704.
4) 7,8-Diaminononanoate => Dethiobiotin. ATP + 7,8-Diaminononanoate + CO2 <=> ADP + Orthophosphate + Dethiobiotin (R03182, EC 6.3.3.3). Catalysed by dethiobiotin synthetase: NMS_0705.
5) Dethiobiotin => Biotin. Dethiobiotin + Sulfur donor + 2 S-Adenosyl-L-methionine + 2 e- + 2 H+ <=> Biotin + 2 L-Methionine + 2 5'-Deoxyadenosine (R01078, EC 2.8.1.6). Catalysed by biotin synthase: NMS_0702.

[Pimeloyl-ACP biosynthesis, BioC-BioH pathway, malonyl-ACP => pimeloyl-ACP (module M00572, partly present)]
1) Malonyl-[acyl-carrier protein] => Malonyl-[acp] methyl ester. Reaction R09543.
2) Malonyl-[acp] methyl ester => 3-Ketoglutaryl-[acp] methyl ester. Malonyl-[acp] methyl ester + Malonyl-[acyl-carrier protein] <=> 3-Ketoglutaryl-[acp] methyl ester + CO2 + Acyl-carrier protein (R10115, EC 2.3.1.179, 2.3.1.41). Catalysed by 3-oxoacyl-[acyl-carrier-protein] synthase I: NMS_2315; 3-oxoacyl-[acyl-carrier-protein] synthase II: NMS_0589.
3) 3-Ketoglutaryl-[acp] methyl ester => 3-Hydroxyglutaryl-[acp] methyl ester. Reaction R10116.
4) 3-Hydroxyglutaryl-[acp] methyl ester => Enoylglutaryl-[acp] methyl ester. 3-Hydroxyglutaryl-[acp] methyl ester <=> Enoylglutaryl-[acp] methyl ester + H2O (R10117, EC 4.2.1.59). Catalysed by 3-hydroxyacyl-[acyl-carrier-protein] dehydratase: NMS_2314.
5) Enoylglutaryl-[acp] methyl ester => Glutaryl-[acp] methyl ester. Enoylglutaryl-[acp] methyl ester + NADPH + H+ <=> Glutaryl-[acp] methyl ester + NADP+ (R10118, EC 1.3.1.10). Catalysed by enoyl-[acyl-carrier protein] reductase I: NMS_1876.
6) Glutaryl-[acp] methyl ester => 3-Ketopimeloyl-[acp] methyl ester. Glutaryl-[acp] methyl ester + Malonyl-[acyl-carrier protein] <=> 3-Ketopimeloyl-[acp] methyl ester + CO2 + Acyl-carrier protein (R10119, EC 2.3.1.179, 2.3.1.41). Catalysed by 3-oxoacyl-[acyl-carrier-protein] synthase I: NMS_2315; 3-oxoacyl-[acyl-carrier-protein] synthase II: NMS_0589.
7) 3-Ketopimeloyl-[acp] methyl ester => 3-Hydroxypimeloyl-[acp] methyl ester. Reaction R10120.
8) 3-Hydroxypimeloyl-[acp] methyl ester => Enoylpimeloyl-[acp] methyl ester. 3-Hydroxypimeloyl-[acp] methyl ester <=> Enoylpimeloyl-[acp] methyl ester + H2O (R10121, EC 4.2.1.59). Catalysed by 3-hydroxyacyl-[acyl-carrier-protein] dehydratase: NMS_2314.
9) Enoylpimeloyl-[acp] methyl ester => Pimeloyl-[acyl-carrier protein] methyl ester. Enoylpimeloyl-[acp] methyl ester + NADPH + H+ <=> Pimeloyl-[acyl-carrier protein] methyl ester + NADP+ (R10122, EC 1.3.1.10). Catalysed by enoyl-[acyl-carrier protein] reductase I: NMS_1876.
10) Pimeloyl-[acyl-carrier protein] methyl ester => Pimeloyl-[acyl-carrier protein]. Reaction R09725.

[Further reactions]
* 8-Amino-7-(carboxyamino)nonanoate => Dethiobiotin. 8-Amino-7-(carboxyamino)nonanoate + ATP <=> Dethiobiotin + ADP + Orthophosphate (R12934, EC 6.3.3.3). Catalysed by dethiobiotin synthetase: NMS_0705.
* Biotin => Biotinyl-5'-AMP. ATP + Biotin <=> Diphosphate + Biotinyl-5'-AMP (R01074, EC 6.3.4.15). Catalysed by BirA family transcriptional regulator, biotin operon repressor / biotin---[acetyl-CoA-carboxylase] ligase: NMS_0260.
* Biotinyl-5'-AMP => Holo-[carboxylase]. Biotinyl-5'-AMP + Apo-[carboxylase] <=> AMP + Holo-[carboxylase] (R05145, EC 6.3.4.15). Catalysed by BirA family transcriptional regulator, biotin operon repressor / biotin---[acetyl-CoA-carboxylase] ligase: NMS_0260.

[Modules complete in this genome]
* Biotin biosynthesis, pimeloyl-ACP/CoA => biotin (M00123)
